Clade-specific metabolism > Brassicaceae > glucosinolate biosynthesis > secondary modifications
Triticum dicoccoides, MapMan bin assignment (PLAZA 5.0)

Identifier: 30.1.1.10
Parent bin: Clade-specific metabolism > Brassicaceae > glucosinolate biosynthesis
Child terms with annotated genes: Clade-specific metabolism > Brassicaceae > glucosinolate biosynthesis > secondary modifications > benzoyl-CoA ligase (BZO1) (12)

Clade-specific metabolism > Brassicaceae > glucosinolate biosynthesis > secondary modifications > benzoyl-CoA ligase (BZO1) (12):
- LOC119291859 (benzoate--CoA ligase, peroxisomal-like)
- LOC119368981 (probable acyl-activating enzyme 12, peroxisomal)
- LOC119297894 (benzoate--CoA ligase, peroxisomal-like)
- LOC119303969 (benzoate--CoA ligase, peroxisomal-like)
- LOC119273702 (benzoate--CoA ligase, peroxisomal-like)
- TRIDC1BG008880
- TRIDC3BG086330
- LOC119352507 (benzoate--CoA ligase, peroxisomal-like)
- LOC119306141 (butyrate--CoA ligase AAE11, peroxisomal-like)
- LOC119306125 (benzoate--CoA ligase, peroxisomal-like)
- LOC119302961 (benzoate--CoA ligase, peroxisomal-like)
- LOC119311641 (benzoate--CoA ligase, peroxisomal-like)
